Organism: Albimonas donghaensis. Proteins placed by automatic annotation (unreviewed entries).

Sub-pathway: UMP from uracil
Step 1 of 1: uracil phosphoribosyltransferase (EC 2.4.2.9). Genes: upp (SAMN05444336_11168, A0A1H3F073)
  UMP + diphosphate = 5-phospho-alpha-D-ribose 1-diphosphate + uracil [RHEA:13017]

Pathway: UMP biosynthesis via salvage pathway (pyrimidine metabolism) in Albimonas donghaensis.
